# Tyrosine metabolism - Actinomyces urogenitalis
KEGG pathway auo00350
Organism: Actinomyces urogenitalis (Prokaryotes > Bacteria > Actinomycetota > Actinomyces)
Projected from a reference pathway through KEGG orthologs, so not all of it need apply to this organism.
Only part of this genome's gene assignments is listed here.
Class: Metabolism > Amino acid metabolism

## Reactions
- L-Tyrosine <=> 3-(4-Hydroxyphenyl)pyruvate. L-Tyrosine + 2-Oxoglutarate <=> 3-(4-Hydroxyphenyl)pyruvate + L-Glutamate (R00734, EC 2.6.1.1, 2.6.1.9). Catalysed by aspartate aminotransferase: R3I39_00440; histidinol-phosphate aminotransferase: hisC (R3I39_03045), R3I39_09680.
